Menaquinone biosynthesis in Candidatus Fervidibacter sacchari PD1

Genome GCF_030520105.1 (Other_Bacteria); 3 of 12 orthologous groups present.

- MenE/FadK, O-succinylbenzoic acid-CoA ligase (COG0318; EC 6.2.1.26): Q2T83_RS09690 (WP_259100393.1, 558 aa)
- MqnA, Chorismate dehydratase (COG1427; EC 4.2.1.151): Q2T83_RS13200 (WP_259096093.1, 262 aa)
- MqnD, 1,4-dihydroxy-6-naphtoate synthase (COG2107; EC 4.1.-.-): Q2T83_RS05720 (WP_259095008.1, 277 aa)
Not found in this genome: MenF (COG1169), MenD (COG1165), MenH (COG0596), MenC (COG1441), MenB (COG0447), FadM (COG0824), MenA (COG1575), Add (COG1816), MtnN (COG0775)
